Organism: Novosphingobium piscinae. Proteins placed by automatic annotation (unreviewed entries).

Sub-pathway: pyridoxine 5'-phosphate from D-erythrose 4-phosphate
Step 4 of 5: 4-hydroxythreonine-4-phosphate dehydrogenase (EC 1.1.1.262). Genes: pdxA (H7F53_07070, A0A7X1FXN1)
  4-(phosphooxy)-L-threonine + NAD(+) = 3-amino-2-oxopropyl phosphate + CO2 + NADH [RHEA:32275]
Step 5 of 5: pyridoxine 5'-phosphate synthase (EC 2.6.99.2). Genes: pdxJ (H7F53_04790, A0A7X1KPG2)
  3-amino-2-oxopropyl phosphate + 1-deoxy-D-xylulose 5-phosphate = pyridoxine 5'-phosphate + phosphate + 2 H2O + H(+) [RHEA:15265]

Pathway: pyridoxine 5'-phosphate biosynthesis (cofactor biosynthesis) in Novosphingobium piscinae.
